Organism: Novosphingobium guangzhouense. Proteins placed by automatic annotation (unreviewed entries).

Sub-pathway: N(2)-acetyl-L-ornithine from L-glutamate
Step 1 of 4: amino-acid N-acetyltransferase (EC 2.3.1.1); glutamate N-acetyltransferase (EC 2.3.1.35). Genes: argJ (A8V01_16935, A0A2K2G2J2)
  L-glutamate + acetyl-CoA = N-acetyl-L-glutamate + CoA + H(+) [RHEA:24292]
  N(2)-acetyl-L-ornithine + L-glutamate = N-acetyl-L-glutamate + L-ornithine [RHEA:15349]
Step 2 of 4: acetylglutamate kinase (EC 2.7.2.8). Genes: argB (A8V01_08600, A0A2K2FUK2)
  N-acetyl-L-glutamate + ATP = N-acetyl-L-glutamyl 5-phosphate + ADP [RHEA:14629]
Step 3 of 4: N-acetyl-gamma-glutamyl-phosphate reductase (EC 1.2.1.38). Genes: argC (A8V01_09870, A0A2K2FTT7)
  N-acetyl-L-glutamate 5-semialdehyde + phosphate + NADP(+) = N-acetyl-L-glutamyl 5-phosphate + NADPH + H(+) [RHEA:21588]
Step 4 of 4: acetylornithine transaminase (EC 2.6.1.11). Genes: argD (A8V01_27140, A0A2K2FTE6)
  N(2)-acetyl-L-ornithine + 2-oxoglutarate = N-acetyl-L-glutamate 5-semialdehyde + L-glutamate [RHEA:18049]

Sub-pathway: carbamoyl phosphate from bicarbonate
Step 1 of 1: carbamoyl-phosphate synthase (glutamine-hydrolyzing) (EC 6.3.5.5). Genes: carA (A8V01_12510, A0A2K2G559)
  hydrogencarbonate + L-glutamine + 2 ATP + H2O = carbamoyl phosphate + L-glutamate + 2 ADP + phosphate + 2 H(+) [RHEA:18633]
  L-glutamine + H2O = L-glutamate + NH4(+) [RHEA:15889]
Step 1 of 1: carbamoyl-phosphate synthase (glutamine-hydrolyzing) (EC 6.3.5.5); carbamoyl-phosphate synthase (ammonia) (EC 6.3.4.16). Genes: carB (A8V01_12500, A0A2K2G563)
  hydrogencarbonate + L-glutamine + 2 ATP + H2O = carbamoyl phosphate + L-glutamate + 2 ADP + phosphate + 2 H(+) [RHEA:18633]
  hydrogencarbonate + NH4(+) + 2 ATP = carbamoyl phosphate + 2 ADP + phosphate + 2 H(+) [RHEA:18029]

Sub-pathway: L-arginine from L-ornithine and carbamoyl phosphate
Step 2 of 3: argininosuccinate synthase (EC 6.3.4.5). Genes: argG (A8V01_11170, A0A2K2FTB7)
  L-citrulline + L-aspartate + ATP = 2-(N(omega)-L-arginino)succinate + AMP + diphosphate + H(+) [RHEA:10932]
Step 3 of 3: argininosuccinate lyase (EC 4.3.2.1). Genes: argH (A8V01_18860, A0A2K2G0Z1)
  2-(N(omega)-L-arginino)succinate = fumarate + L-arginine [RHEA:24020]

Pathway: L-arginine biosynthesis (amino-acid biosynthesis) in Novosphingobium guangzhouense.
